EMBL GEMs Nocardia otitidiscaviarum NBRC 14405: Arginine and proline metabolism
Organism: Nocardia otitidiscaviarum NBRC 14405
33 reactions and 32 genes.
The model file names no subsystems; reactions are grouped by the subsystem or pathway that their identifiers have in BiGG, VMH, KEGG or MetaCyc, so a group may be only a fragment of its pathway.

1. Acetylornithine deacetylase, EC 3.5.1.16
   N2-Acetyl-L-ornithine + H2O → Acetate + Ornithine  (cytosol)
   Genes: WP_051037294.1

2. Ornithine carbamoyltransferase, EC 2.1.3.3
   Carbamoyl phosphate + Ornithine ⇌ L-Citrulline + H+ + Phosphate  (cytosol)
   Genes: argF

3. Argininosuccinate synthase, EC 6.3.4.5
   L-Aspartate + ATP + L-Citrulline → AMP + N(omega)-(L-Arginino)succinate + H+ + Diphosphate  (cytosol)
   Genes: FOH10_RS09570

4. Argininosuccinate lyase, EC 4.3.2.1
   N(omega)-(L-Arginino)succinate ⇌ L-Arginine + Fumarate  (cytosol)
   Genes: WP_039812824.1

5. Arginine decarboxylase, EC 4.1.1.19
   L-Arginine + H+ → Agmatine + CO2  (cytosol)

6. Ornithine Decarboxylase, EC 4.1.1.17
   H+ + Ornithine → CO2 + Putrescine  (cytosol)
   Genes: WP_039815590.1

7. Putrescine Transaminase, EC 2.6.1.82
   2-Oxoglutarate + Putrescine → 4-Aminobutanal + L-Glutamate  (cytosol)
   Genes: WP_039818483.1

8. Aminobutyraldehyde dehydrogenase, EC 1.2.1.3
   4-Aminobutanal + H2O + NAD+ → 4-Aminobutanoate + 2 H+ + NADH  (cytosol)
   Genes: WP_039818058.1 or WP_081592534.1

9. 4-aminobutyrate transaminase, EC 2.6.1.19
   4-Aminobutanoate + 2-Oxoglutarate → L-Glutamate + Succinic semialdehyde  (cytosol)
   Genes: WP_039818424.1 or WP_039818483.1 or lat

10. N-acetylglutamate synthase, EC 2.3.1.1
   Acetyl-CoA + L-Glutamate → N-Acetyl-L-glutamate + CoA + H+  (cytosol)
   Genes: WP_039812802.1 or FOH10_RS20050

11. Acetylglutamate kinase, EC 2.7.2.8
   N-Acetyl-L-glutamate + ATP → N-Acetyl-L-glutamyl 5-phosphate + ADP  (cytosol)
   Genes: WP_039812805.1

12. N-acetyl-g-glutamyl-phosphate reductase, EC 1.2.1.38
   N-Acetyl-L-glutamate 5-semialdehyde + NADP+ + Phosphate ⇌ N-Acetyl-L-glutamyl 5-phosphate + H+ + NADPH  (cytosol)
   Genes: WP_029928911.1

13. Acetylornithine transaminase, EC 2.6.1.11
   N2-Acetyl-L-ornithine + 2-Oxoglutarate ⇌ N-Acetyl-L-glutamate 5-semialdehyde + L-Glutamate  (cytosol)
   Genes: FOH10_RS09540 or WP_039818424.1

14. N-acetylornithine deacetylase
   N-Acetyl-L-glutamate 5-semialdehyde + H2O → Acetate + L-Glutamate 5-semialdehyde  (cytosol)
   Genes: WP_051037294.1

15. L-glutamate 5-semialdehyde dehydratase (spontaneous)
   L-Glutamate 5-semialdehyde → 1-Pyrroline-5-carboxylate + H+ + H2O  (cytosol)
   Genes: none (spontaneous)

16. 1-pyrroline-5-carboxylate dehydrogenase, EC 1.5.1.12
   1-Pyrroline-5-carboxylate + 2 H2O + NAD+ → L-Glutamate + H+ + NADH  (cytosol)
   Genes: WP_039813090.1

17. Glutamate 5-kinase, EC 2.7.2.11
   ATP + L-Glutamate → ADP + L-Glutamate 5-phosphate  (cytosol)
   Genes: WP_039811394.1

18. Glutamate-5-semialdehyde dehydrogenase, EC 1.2.1.41
   L-Glutamate 5-phosphate + H+ + NADPH → L-Glutamate 5-semialdehyde + NADP+ + Phosphate  (cytosol)
   Genes: WP_039811294.1

19. Glutamate 5 semialdehyde dehydrogenase, EC 1.2.1.41
   L-Glutamate 5-phosphate + H+ + NADH → L-Glutamate 5-semialdehyde + NAD+ + Phosphate  (cytosol)
   Genes: WP_039811294.1

20. 2-keto-4-methylthiobutyrate transamination, EC 2.6.1.5, 2.6.1.57
   L-Glutamate + 2-keto-4-methylthiobutyrate → 2-Oxoglutarate + L-Methionine  (cytosol)
   Genes: WP_081592956.1

21. Pyrroline-5-carboxylate reductase, EC 1.5.1.2
   1-Pyrroline-5-carboxylate + 2 H+ + NADPH → NADP+ + L-Proline  (cytosol)
   Genes: WP_039817586.1

22. Proline dehydrogenase, EC 1.5.99.8
   FAD + L-Proline → 1-Pyrroline-5-carboxylate + FADH2 + H+  (cytosol)
   Genes: WP_039813087.1

23. Pyrroline-5-carboxylate reductase(nadh), EC 1.5.99.8
   1-Pyrroline-5-carboxylate + 2 H+ + NADH → NAD+ + L-Proline  (cytosol)
   Genes: WP_039817586.1

24. Succinate-semialdehyde dehydrogenase (NAD), EC 1.2.1.24
   H2O + NAD+ + Succinic semialdehyde → 2 H+ + NADH + Succinate  (cytosol)
   Genes: WP_039814716.1 or WP_039818101.1 or WP_039818482.1 or (WP_029927702.1 and WP_081592534.1)

25. Succinate-semialdehyde dehydrogenase (NADP), EC 1.2.1.79
   H2O + NADP+ + Succinic semialdehyde → 2 H+ + NADPH + Succinate  (cytosol)
   Genes: WP_029927702.1 or WP_039814716.1 or WP_039817262.1 or WP_039818482.1 or WP_081592534.1 or (WP_029927702.1 and WP_081592534.1)

26. Spermidine synthase, EC 2.5.1.16
   S-Adenosylmethioninamine + Putrescine → 5-Methylthioadenosine + H+ + Spermidine  (cytosol)

27. 5  methylthioadenosine phosphorylase, EC 2.4.2.28
   5-Methylthioadenosine + Phosphate → Adenine + 5-Methylthio-5-deoxy-D-ribose 1-phosphate  (cytosol)
   Genes: FOH10_RS26425

28. 5-methylthioribose-1-phosphate isomerase, EC 5.3.1.23
   5-Methylthio-5-deoxy-D-ribose 1-phosphate ⇌ 5-Methylthio-5-deoxy-D-ribulose 1-phosphate  (cytosol)

29. 5-Methylthio-5-deoxy-D-ribulose 1-phosphate dehydratase, EC 4.2.1.109
   5-Methylthio-5-deoxy-D-ribulose 1-phosphate → H2O + 2,3-diketo-5-methylthio-1-phosphopentane  (cytosol)
   Genes: WP_081592473.1

30. 2,3-diketo-5-methylthio-1-phosphopentane degradation reaction
   3 H2O + 2 NAD+ + 2,3-diketo-5-methylthio-1-phosphopentane → Formate + 4 H+ + 2 NADH + Phosphate + 2-keto-4-methylthiobutyrate  (cytosol)

31. Adenosylmethionine decarboxylase, EC 4.1.1.50
   S-Adenosyl-L-methionine + H+ → S-Adenosylmethioninamine + CO2  (cytosol)
   Genes: WP_039815513.1

32. Aminopeptidase (pro-gly)
   H2O + L-Prolinylglycine → Glycine + L-Proline  (cytosol)
   Genes: WP_039814117.1

33. Carbamoyl-phosphate synthase (glutamine-hydrolysing), EC 6.3.5.5
   2 ATP + L-Glutamine + H2O + Bicarbonate → 2 ADP + Carbamoyl phosphate + L-Glutamate + 2 H+ + Phosphate  (cytosol)
   Genes: WP_029924421.1 or WP_039814990.1